# Psmb11
Organism: Mus musculus (translated from human by orthology)
Identifier: Q8BG41
Protein name: Proteasome subunit beta type-11

Regulation collected from pathway and interaction resources:
- Signalling regulators without a cited paper, each inhibits Psmb11: Snca [Wang]